Glycerolipid metabolism - Legionella jordanis
KEGG pathway ljr00561
Organism: Legionella jordanis (Prokaryotes > Bacteria > other Gammaproteobacteria > Legionella)
Projected from a reference pathway through KEGG orthologs, so not all of it need apply to this organism.
Class: Metabolism > Lipid metabolism

[Reactions]
  1-Acyl-sn-glycerol 3-phosphate => Phosphatidate. Phosphatidate + CoA <=> 1-Acyl-sn-glycerol 3-phosphate + Acyl-CoA (R02241, EC 2.3.1.51). Catalysed by 1-acyl-sn-glycerol-3-phosphate acyltransferase: plsC (NCTC11533_02594).
  Glycerol => sn-Glycerol 3-phosphate. ATP + Glycerol <=> ADP + sn-Glycerol 3-phosphate (R00847, EC 2.7.1.30). Catalysed by glycerol kinase: glpK (NCTC11533_01242).
  Acyl phosphate + sn-Glycerol 3-phosphate => 1-Acyl-sn-glycerol 3-phosphate. Acyl phosphate + sn-Glycerol 3-phosphate <=> 1-Acyl-sn-glycerol 3-phosphate + Orthophosphate (R12241, EC 2.3.1.275). Catalysed by acyl phosphate:glycerol-3-phosphate acyltransferase: plsY (NCTC11533_00427).
  Glycerol <=> D-Glyceraldehyde. Glycerol + NADP+ <=> D-Glyceraldehyde + NADPH + H+ (R01041, EC 1.1.1.2). Catalysed by alcohol dehydrogenase (NADP+): yahK (NCTC11533_02453).
  Acyl-[acyl-carrier protein] => Acyl phosphate. Acyl-[acyl-carrier protein] + Orthophosphate <=> Acyl phosphate + Acyl-carrier protein (R12240, EC 2.3.1.274). Catalysed by phosphate acyltransferase: plsX (NCTC11533_01323).
